Regulation of seed size

Organism: Oryza barthii
Source: Plant Reactome R-OBA-9035605

Inferred computationally, by protein orthology, from the curated rice pathway; names of forms and residue numbers follow that pathway's proteins.

Parent pathway: Seed development
Child pathways:
- Brassinosteroid signaling
- Auxin signalling

Steps (the source gives no order; links and order are inferred where one step's product is used by another):

1. Localization of GRF4
OBART02G29160 [cytosol] -> OBART02G29160 [nucleoplasm]
Followed by: step 2

2. GRF4 and GIF1 (Transcription factor:coactivator) complex formation
OBART02G29160 + OBART03G33090 -> GRF4:GIF1
Compartment: nucleoplasm
Where:
  GRF4:GIF1 = complex of OBART02G29160, OBART03G33090

3. Localization of SPL13
OBART07G15570 [cytosol] -> OBART07G15570 [nucleoplasm]

4. Localization of SPL14
OBART08G20010 [cytosol] -> OBART08G20010 [nucleoplasm]

5. Localization of SPL16
OBART08G21540 [cytosol] -> OBART08G21540 [nucleoplasm]

6. Localization of GRF6
OBART03G32870 [cytosol] -> OBART03G32870 [nucleoplasm]

7. Formation of RGB1-GS3 complex
OBART03G21020 + OBART03G28890 -> RGB1-GS3 complex
Compartment: plasma membrane
Where:
  RGB1-GS3 complex = complex of OBART03G21020, OBART03G28890

Participating genes (sub-pathways included) (94): OBART01G05770, OBART01G06940, OBART01G08220, OBART01G09690, OBART01G23380, OBART01G26040, OBART01G26350, OBART01G27250, OBART01G31160, OBART01G34190, OBART01G42570, OBART01G45990, OBART02G01570, OBART02G09190, OBART02G09570, OBART02G20600, OBART02G21910, OBART02G29160, OBART02G30700, OBART02G30940, OBART02G32200, OBART02G33310, OBART02G36470, OBART02G37350, OBART02G38550, OBART03G02600, OBART03G05030, OBART03G06410, OBART03G10970, OBART03G15980, OBART03G21020, OBART03G26840, OBART03G28890, OBART03G31590, OBART03G32870, OBART03G33090, OBART03G33710, OBART03G36360, OBART03G38020, OBART04G10950, OBART04G15100, OBART04G26980, OBART04G28250, OBART04G28590, OBART04G29160, OBART04G30660, OBART05G03010, OBART05G03530, OBART05G08020, OBART05G22670, OBART05G23250, OBART05G25510, OBART05G25790, OBART05G26800, OBART06G00250, OBART06G01600, OBART06G04470, OBART06G06150, OBART06G08390, OBART06G13380, OBART06G19190, OBART06G24660, OBART06G25230, OBART06G26670, OBART07G02670, OBART07G15570, OBART07G19930, OBART08G00680, OBART08G03240, OBART08G03790, OBART08G15510, OBART08G18290, OBART08G20010, OBART08G21540, OBART09G03790, OBART09G13850, OBART10G09640, OBART10G13170, OBART10G13410, OBART10G15240, OBART10G17370, OBART10G19220, OBART11G01110, OBART11G02220, OBART11G07070, OBART11G14900, OBART11G15270, OBART11G16580, OBART11G19580, OBART12G11990, OBART12G14280, OBART12G18090, OBART12G18470, OBART12G19010